Organism: Marchantia polymorpha
Source: MapMan bin assignment (MapMan store resource 538)

Genes assigned to this bin (1):
- mapoly0014s0074

MapMan bin: DNA damage response > nonhomologous end-joining (NHEJ) repair > LIG4-XRCC4 ligase complex > component XRCC4
Identifier: 14.4.3.2
Parent bin: DNA damage response > nonhomologous end-joining (NHEJ) repair > LIG4-XRCC4 ligase complex
